Organism: Eucalyptus grandis
Source: MapMan bin assignment (PLAZA 5.0)

VRN/FIS/EMF core subcomplexes (6):
LOC104441314, LOC104443640, LOC104449966, LOC104450207, LOC104456681, LOC104457119

Associated protein factors (10):
- LOC104414026 (telomere repeat-binding factor 1)
- LOC104418653 (telomere repeat-binding factor 1)
- LOC104424285 (uncharacterized protein At1g51745)
- LOC104424553 (uncharacterized LOC104424553)
- LOC104425807 (2-oxoglutarate and iron-dependent oxygenase domain-containing protein CP2)
- LOC104433166 (hypothetical protein)
- LOC104435954 (VIN3-like protein 2)
- LOC104436621 (VIN3-like protein 1)
- LOC104449946 (uncharacterized protein At1g51745)
- LOC104456067 (protein BLISTER)

MapMan bin: Chromatin organisation > post-translational histone modification > histone lysine methylation > class-I histone methyltransferase activities > PRC2 histone methylation complex
Identifier: 12.3.3.2.1
Parent bin: Chromatin organisation > post-translational histone modification > histone lysine methylation > class-I histone methyltransferase activities
Child terms with annotated genes: Chromatin organisation > post-translational histone modification > histone lysine methylation > class-I histone methyltransferase activities > PRC2 histone methylation complex > VRN/FIS/EMF core subcomplexes (6); Chromatin organisation > post-translational histone modification > histone lysine methylation > class-I histone methyltransferase activities > PRC2 histone methylation complex > associated protein factors (10)
